Cyanoamino acid metabolism - Streptomyces galilaeus
KEGG pathway sgal00460
Organism: Streptomyces galilaeus (Prokaryotes > Bacteria > Actinomycetota > Streptomyces)
Derived from the reference map by orthology, which does not show that the pathway is active here.
Class: Metabolism > Metabolism of other amino acids

[Reactions]
- 3-Cyano-L-alanine => gamma-Glutamyl-beta-cyanoalanine. 3-Cyano-L-alanine + L-Glutamate <=> gamma-Glutamyl-beta-cyanoalanine + H2O (R03970, EC 2.3.2.2). Catalysed by gamma-glutamyltranspeptidase / glutathione hydrolase: ggt (CP966_29510), CP966_29575.
- 3-Aminopropiononitrile => gamma-Glutamyl-beta-aminopropiononitrile. 3-Aminopropiononitrile + L-Glutamate <=> gamma-Glutamyl-beta-aminopropiononitrile + H2O (R03971, EC 2.3.2.2). Catalysed by gamma-glutamyltranspeptidase / glutathione hydrolase: ggt, CP966_29575.
- Dhurrin => (S)-4-Hydroxymandelonitrile. Dhurrin + H2O <=> (S)-4-Hydroxymandelonitrile + beta-D-Glucose (R10035, EC 3.2.1.21). Catalysed by beta-glucosidase: CP966_26500, CP966_10840; beta-glucosidase: CP966_30355, CP966_11635, CP966_13380.
- Glycine <=> L-Serine. 5,10-Methylenetetrahydrofolate + Glycine + H2O <=> Tetrahydrofolate + L-Serine (R00945, EC 2.1.2.1). Catalysed by glycine hydroxymethyltransferase: CP966_22540, CP966_24880, CP966_25470.
- Prunasin => Mandelonitrile. Prunasin + H2O <=> Mandelonitrile + D-Glucose (R02558, EC 3.2.1.21). Catalysed by beta-glucosidase: CP966_26500, CP966_10840; beta-glucosidase: CP966_30355, CP966_11635, CP966_13380.
- Amygdalin => Prunasin. Prunasin + D-Glucose <=> Amygdalin + H2O (R02985, EC 3.2.1.21). Catalysed by beta-glucosidase: CP966_26500, CP966_10840; beta-glucosidase: CP966_30355, CP966_11635, CP966_13380.
- Lotaustralin => (2R)-2-Hydroxy-2-methylbutanenitrile. Lotaustralin + H2O <=> (2R)-2-Hydroxy-2-methylbutanenitrile + beta-D-Glucose (R10039, EC 3.2.1.21). Catalysed by beta-glucosidase: CP966_26500, CP966_10840; beta-glucosidase: CP966_30355, CP966_11635, CP966_13380.
- Linamarin => Acetone cyanohydrin. Linamarin + H2O <=> Acetone cyanohydrin + beta-D-Glucose (R10040, EC 3.2.1.21). Catalysed by beta-glucosidase: CP966_26500, CP966_10840; beta-glucosidase: CP966_30355, CP966_11635, CP966_13380.

[Compounds on the reference map, across all species]
Ammonia; Glycine; L-Aspartate; L-Serine; L-Phenylalanine; L-Tyrosine; L-Cysteine; L-Asparagine; L-Valine; Glutamate; L-Isoleucine; Formamide; Mandelonitrile; Prunasin; Hydrogen cyanide; Alanine; Linamarin; 3-Cyano-L-alanine; Acetone cyanohydrin; N-Hydroxy-L-tyrosine; (E)-2-Methylpropanal oxime; (S)-4-Hydroxymandelonitrile; (E)-4-Hydroxyphenylacetaldoxime; Dhurrin; 3-Aminopropiononitrile; gamma-Glutamyl-beta-cyanoalanine; alpha-Aminopropiononitrile; gamma-Amino-gamma-cyanobutanoate; gamma-Glutamyl-beta-aminopropiononitrile; Amygdalin; Lotaustralin; N,N-Dihydroxy-L-tyrosine; Phenylacetonitrile; (Z)-Phenylacetaldehyde oxime; (2R)-2-Hydroxy-2-methylbutanenitrile; (E)-2-Methylbutanal oxime; N-Hydroxy-L-phenylalanine; (E)-Phenylacetaldoxime; N,N-Dihydroxy-L-phenylalanine; N-Hydroxy-L-isoleucine; N,N-Dihydroxy-L-isoleucine; (Z)-2-Methylbutanal oxime; N-Hydroxy-L-valine; N,N-Dihydroxy-L-valine; (Z)-2-Methylpropanal oxime

[Related pathways]
- Alanine, aspartate and glutamate metabolism; Glycine, serine and threonine metabolism; Cysteine and methionine metabolism; Valine, leucine and isoleucine biosynthesis; Tyrosine metabolism; Phenylalanine metabolism; beta-Alanine metabolism; Selenocompound metabolism; D-Amino acid metabolism; Glutathione metabolism; Nitrogen metabolism
